Pathway: One carbon pool by folate - Limosilactobacillus oris
KEGG pathway lor00670
Organism: Limosilactobacillus oris (Prokaryotes > Bacteria > Bacilli > Limosilactobacillus)
Genes are placed on KEGG's reference pathway by orthology. The organism may not use every step.
Class: Metabolism > Metabolism of cofactors and vitamins

[C1-unit interconversion, prokaryotes (module M00140, complete in this genome)]
(1) Tetrahydrofolate <=> 5,10-Methylenetetrahydrofolate. 5,10-Methylenetetrahydrofolate + Glycine + H2O <=> Tetrahydrofolate + L-Serine (R00945, EC 2.1.2.1). Catalysed by glycine hydroxymethyltransferase: glyA (AYI71_07015).
(2) 5,10-Methylenetetrahydrofolate <=> 5,10-Methenyltetrahydrofolate. 5,10-Methylenetetrahydrofolate + NADP+ <=> 5,10-Methenyltetrahydrofolate + NADPH (R01220, EC 1.5.1.5). Catalysed by methylenetetrahydrofolate dehydrogenase (NADP+) / methenyltetrahydrofolate cyclohydrolase: AYI71_12620.
(3) 5,10-Methenyltetrahydrofolate <=> 10-Formyltetrahydrofolate. 5,10-Methenyltetrahydrofolate + H2O <=> 10-Formyltetrahydrofolate + H+ (R01655, EC 3.5.4.9). Catalysed by methylenetetrahydrofolate dehydrogenase (NADP+) / methenyltetrahydrofolate cyclohydrolase: AYI71_12620.
(4) 10-Formyltetrahydrofolate <=> Tetrahydrofolate. Tetrahydrofolate + Formate + ATP <=> ADP + Orthophosphate + 10-Formyltetrahydrofolate (R00943, EC 6.3.4.3). Catalysed by formate--tetrahydrofolate ligase: AYI71_01465, AYI71_08765.

[Further reactions]
  L-Methionine => S-Adenosyl-L-methionine. Orthophosphate + Diphosphate + S-Adenosyl-L-methionine <=> ATP + L-Methionine + H2O (R00177, EC 2.5.1.6). Catalysed by S-adenosylmethionine synthetase: AYI71_12110.
  5,10-Methylenetetrahydrofolate <=> Dihydrofolate. dUMP + 5,10-Methylenetetrahydrofolate <=> Dihydrofolate + dTMP (R02101, EC 2.1.1.45). Catalysed by thymidylate synthase: AYI71_04170, AYI71_14455.
  Dihydrofolate <=> Tetrahydrofolate. Tetrahydrofolate + NAD+ <=> Dihydrofolate + NADH + H+ (R00936, EC 1.5.1.3). Catalysed by dihydrofolate reductase: AYI71_04175, AYI71_14450.
  Dihydrofolate <=> Tetrahydrofolate. Tetrahydrofolate + NADP+ <=> Dihydrofolate + NADPH + H+ (R00939, EC 1.5.1.3). Catalysed by dihydrofolate reductase: AYI71_04175, AYI71_14450.
  Folinic acid => 5,10-Methenyltetrahydrofolate. ATP + Folinic acid + H+ <=> ADP + Orthophosphate + 5,10-Methenyltetrahydrofolate (R02301, EC 6.3.3.2). Catalysed by 5-formyltetrahydrofolate cyclo-ligase: AYI71_12505.
  5,10-Methenyltetrahydrofolate => Tetrahydrofolate. 5'-Phosphoribosylglycinamide + 5,10-Methenyltetrahydrofolate + H2O <=> 5'-Phosphoribosyl-N-formylglycinamide + Tetrahydrofolate (R04326, EC 2.1.2.2). Catalysed by phosphoribosylglycinamide formyltransferase 1: AYI71_01560, AYI71_08710.
  10-Formyltetrahydrofolate <=> Tetrahydrofolate. 10-Formyltetrahydrofolate + 5'-Phosphoribosylglycinamide <=> Tetrahydrofolate + 5'-Phosphoribosyl-N-formylglycinamide (R04325, EC 2.1.2.2). Catalysed by phosphoribosylglycinamide formyltransferase 1: AYI71_01560, AYI71_08710.
  10-Formyltetrahydrofolate <=> Tetrahydrofolate. 10-Formyltetrahydrofolate + 1-(5'-Phosphoribosyl)-5-amino-4-imidazolecarboxamide <=> Tetrahydrofolate + 1-(5'-Phosphoribosyl)-5-formamido-4-imidazolecarboxamide (R04560, EC 2.1.2.3). Catalysed by phosphoribosylaminoimidazolecarboxamide formyltransferase / IMP cyclohydrolase: purH (AYI71_01565), purH (AYI71_08705).
  L-Homocysteine => L-Methionine. S-Methyl-L-methionine + L-Homocysteine <=> 2 L-Methionine (R11063, EC 2.1.1.10). Catalysed by homocysteine S-methyltransferase: AYI71_14725.
  Folate => Tetrahydrofolate. Tetrahydrofolate + 2 NAD+ <=> Folate + 2 NADH + 2 H+ (R00937, EC 1.5.1.3). Catalysed by dihydrofolate reductase: AYI71_04175, AYI71_14450.
  Folate => Tetrahydrofolate. Tetrahydrofolate + 2 NADP+ <=> Folate + 2 NADPH + 2 H+ (R00940, EC 1.5.1.3). Catalysed by dihydrofolate reductase: AYI71_04175, AYI71_14450.
  Folate <=> Dihydrofolate. Dihydrofolate + NAD+ <=> Folate + NADH + H+ (R02235, EC 1.5.1.3). Catalysed by dihydrofolate reductase: AYI71_04175, AYI71_14450.
  Folate <=> Dihydrofolate. Dihydrofolate + NADP+ <=> Folate + NADPH + H+ (R02236, EC 1.5.1.3). Catalysed by dihydrofolate reductase: AYI71_04175, AYI71_14450.

[Other genes on the map]
  AYI71_13235: dihydrolipoyl dehydrogenase [K00382; EC 1.8.1.4]

[Modules complete in this genome]
  C1-unit interconversion, prokaryotes (M00140)
